A KEGG organism pathway
Organism: Treponema putidum (Prokaryotes > Bacteria > Spirochaetota > Treponema)
Derived from the reference map by orthology, which does not show that the pathway is active here.

Reaction sequence 1:
Step 1: Acetyl-[acyl-carrier protein] + Malonyl-[acyl-carrier protein] => Acetoacetyl-[acp]. Acetyl-[acyl-carrier protein] + Malonyl-[acyl-carrier protein] <=> Acetoacetyl-[acp] + CO2 + Acyl-carrier protein (R04355, EC 2.3.1.179). Catalysed by 3-oxoacyl-[acyl-carrier-protein] synthase II: JO40_05240.
Step 2: Acetoacetyl-[acp] <=> (3R)-3-Hydroxybutanoyl-[acyl-carrier protein]. (3R)-3-Hydroxybutanoyl-[acyl-carrier protein] + NADP+ <=> Acetoacetyl-[acp] + NADPH + H+ (R04533, EC 1.1.1.100). Catalysed by 3-oxoacyl-[acyl-carrier protein] reductase: JO40_02730.
Step 3: (3R)-3-Hydroxybutanoyl-[acyl-carrier protein] <=> But-2-enoyl-[acyl-carrier protein]. (3R)-3-Hydroxybutanoyl-[acyl-carrier protein] <=> But-2-enoyl-[acyl-carrier protein] + H2O (R04428, EC 4.2.1.59). Catalysed by 3-hydroxyacyl-[acyl-carrier-protein] dehydratase: JO40_08165.
Step 4: But-2-enoyl-[acyl-carrier protein] <=> Butyryl-[acp]. Butyryl-[acp] + NAD+ <=> But-2-enoyl-[acyl-carrier protein] + NADH + H+ (R04429, EC 1.3.1.9). Catalysed by enoyl-[acyl-carrier protein] reductase / trans-2-enoyl-CoA reductase (NAD+): JO40_02745.
Step 5: Butyryl-[acp] + Malonyl-[acyl-carrier protein] => 3-Oxohexanoyl-[acp]. Butyryl-[acp] + Malonyl-[acyl-carrier protein] <=> 3-Oxohexanoyl-[acp] + CO2 + Acyl-carrier protein (R04952, EC 2.3.1.179). Catalysed by 3-oxoacyl-[acyl-carrier-protein] synthase II: JO40_05240.
Step 6: 3-Oxohexanoyl-[acp] <=> (3R)-3-Hydroxyhexanoyl-[acyl-carrier protein]. (3R)-3-Hydroxyhexanoyl-[acyl-carrier protein] + NADP+ <=> 3-Oxohexanoyl-[acp] + NADPH + H+ (R04953, EC 1.1.1.100). Catalysed by 3-oxoacyl-[acyl-carrier protein] reductase: JO40_02730.
Step 7: (3R)-3-Hydroxyhexanoyl-[acyl-carrier protein] <=> trans-Hex-2-enoyl-[acp]. (3R)-3-Hydroxyhexanoyl-[acyl-carrier protein] <=> trans-Hex-2-enoyl-[acp] + H2O (R04954, EC 4.2.1.59). Catalysed by 3-hydroxyacyl-[acyl-carrier-protein] dehydratase: JO40_08165.
Step 8: trans-Hex-2-enoyl-[acp] <=> Hexanoyl-[acp]. Hexanoyl-[acp] + NAD+ <=> trans-Hex-2-enoyl-[acp] + NADH + H+ (R04955, EC 1.3.1.9). Catalysed by enoyl-[acyl-carrier protein] reductase / trans-2-enoyl-CoA reductase (NAD+): JO40_02745.
Step 9: Hexanoyl-[acp] + Malonyl-[acyl-carrier protein] => 3-Oxooctanoyl-[acp]. Hexanoyl-[acp] + Malonyl-[acyl-carrier protein] <=> 3-Oxooctanoyl-[acp] + CO2 + Acyl-carrier protein (R04957, EC 2.3.1.179). Catalysed by 3-oxoacyl-[acyl-carrier-protein] synthase II: JO40_05240.
Step 10: 3-Oxooctanoyl-[acp] <=> (3R)-3-Hydroxyoctanoyl-[acyl-carrier protein]. (3R)-3-Hydroxyoctanoyl-[acyl-carrier protein] + NADP+ <=> 3-Oxooctanoyl-[acp] + NADPH + H+ (R04536, EC 1.1.1.100). Catalysed by 3-oxoacyl-[acyl-carrier protein] reductase: JO40_02730.
Step 11: (3R)-3-Hydroxyoctanoyl-[acyl-carrier protein] <=> trans-Oct-2-enoyl-[acp]. (3R)-3-Hydroxyoctanoyl-[acyl-carrier protein] <=> trans-Oct-2-enoyl-[acp] + H2O (R04537, EC 4.2.1.59). Catalysed by 3-hydroxyacyl-[acyl-carrier-protein] dehydratase: JO40_08165.
Step 12: trans-Oct-2-enoyl-[acp] <=> Octanoyl-[acp]. Octanoyl-[acp] + NAD+ <=> trans-Oct-2-enoyl-[acp] + NADH + H+ (R04958, EC 1.3.1.9). Catalysed by enoyl-[acyl-carrier protein] reductase / trans-2-enoyl-CoA reductase (NAD+): JO40_02745.
Step 13: Octanoyl-[acp] + Malonyl-[acyl-carrier protein] => 3-Oxodecanoyl-[acp]. Octanoyl-[acp] + Malonyl-[acyl-carrier protein] <=> 3-Oxodecanoyl-[acp] + CO2 + Acyl-carrier protein (R04960, EC 2.3.1.179). Catalysed by 3-oxoacyl-[acyl-carrier-protein] synthase II: JO40_05240.
Step 14: 3-Oxodecanoyl-[acp] <=> (3R)-3-Hydroxydecanoyl-[acyl-carrier protein]. (3R)-3-Hydroxydecanoyl-[acyl-carrier protein] + NADP+ <=> 3-Oxodecanoyl-[acp] + NADPH (R04534, EC 1.1.1.100). Catalysed by 3-oxoacyl-[acyl-carrier protein] reductase: JO40_02730.
Step 15: (3R)-3-Hydroxydecanoyl-[acyl-carrier protein] <=> trans-Dec-2-enoyl-[acp]. (3R)-3-Hydroxydecanoyl-[acyl-carrier protein] <=> trans-Dec-2-enoyl-[acp] + H2O (R04535, EC 4.2.1.59). Catalysed by 3-hydroxyacyl-[acyl-carrier-protein] dehydratase: JO40_08165.
Step 16: trans-Dec-2-enoyl-[acp] <=> Decanoyl-[acp]. Decanoyl-[acp] + NAD+ <=> trans-Dec-2-enoyl-[acp] + NADH + H+ (R04961, EC 1.3.1.9). Catalysed by enoyl-[acyl-carrier protein] reductase / trans-2-enoyl-CoA reductase (NAD+): JO40_02745.
Step 17: Decanoyl-[acp] + Malonyl-[acyl-carrier protein] => 3-Oxododecanoyl-[acp]. Decanoyl-[acp] + Malonyl-[acyl-carrier protein] <=> 3-Oxododecanoyl-[acp] + CO2 + Acyl-carrier protein (R04963, EC 2.3.1.179). Catalysed by 3-oxoacyl-[acyl-carrier-protein] synthase II: JO40_05240.
Step 18: 3-Oxododecanoyl-[acp] <=> (3R)-3-Hydroxydodecanoyl-[acyl-carrier protein]. (3R)-3-Hydroxydodecanoyl-[acyl-carrier protein] + NADP+ <=> 3-Oxododecanoyl-[acp] + NADPH + H+ (R04964, EC 1.1.1.100). Catalysed by 3-oxoacyl-[acyl-carrier protein] reductase: JO40_02730.
Step 19: (3R)-3-Hydroxydodecanoyl-[acyl-carrier protein] <=> trans-Dodec-2-enoyl-[acp]. (3R)-3-Hydroxydodecanoyl-[acyl-carrier protein] <=> trans-Dodec-2-enoyl-[acp] + H2O (R04965, EC 4.2.1.59). Catalysed by 3-hydroxyacyl-[acyl-carrier-protein] dehydratase: JO40_08165.
Step 20: trans-Dodec-2-enoyl-[acp] <=> Dodecanoyl-[acyl-carrier protein]. Dodecanoyl-[acyl-carrier protein] + NAD+ <=> trans-Dodec-2-enoyl-[acp] + NADH + H+ (R04724, EC 1.3.1.9). Catalysed by enoyl-[acyl-carrier protein] reductase / trans-2-enoyl-CoA reductase (NAD+): JO40_02745.
Step 21: Dodecanoyl-[acyl-carrier protein] + Malonyl-[acyl-carrier protein] => 3-Oxotetradecanoyl-[acp]. Dodecanoyl-[acyl-carrier protein] + Malonyl-[acyl-carrier protein] <=> 3-Oxotetradecanoyl-[acp] + CO2 + Acyl-carrier protein (R04726, EC 2.3.1.179). Catalysed by 3-oxoacyl-[acyl-carrier-protein] synthase II: JO40_05240.
Step 22: 3-Oxotetradecanoyl-[acp] <=> (3R)-3-Hydroxytetradecanoyl-[acyl-carrier protein]. (3R)-3-Hydroxytetradecanoyl-[acyl-carrier protein] + NADP+ <=> 3-Oxotetradecanoyl-[acp] + NADPH + H+ (R04566, EC 1.1.1.100). Catalysed by 3-oxoacyl-[acyl-carrier protein] reductase: JO40_02730.
Step 23: (3R)-3-Hydroxytetradecanoyl-[acyl-carrier protein] <=> trans-Tetradec-2-enoyl-[acp]. (3R)-3-Hydroxytetradecanoyl-[acyl-carrier protein] <=> trans-Tetradec-2-enoyl-[acp] + H2O (R04568, EC 4.2.1.59). Catalysed by 3-hydroxyacyl-[acyl-carrier-protein] dehydratase: JO40_08165.
Step 24: trans-Tetradec-2-enoyl-[acp] <=> Tetradecanoyl-[acp]. Tetradecanoyl-[acp] + NAD+ <=> trans-Tetradec-2-enoyl-[acp] + NADH + H+ (R04966, EC 1.3.1.9). Catalysed by enoyl-[acyl-carrier protein] reductase / trans-2-enoyl-CoA reductase (NAD+): JO40_02745.
Step 25: Tetradecanoyl-[acp] + Malonyl-[acyl-carrier protein] => 3-Oxohexadecanoyl-[acp]. Tetradecanoyl-[acp] + Malonyl-[acyl-carrier protein] <=> 3-Oxohexadecanoyl-[acp] + CO2 + Acyl-carrier protein (R04968, EC 2.3.1.179). Catalysed by 3-oxoacyl-[acyl-carrier-protein] synthase II: JO40_05240.
Step 26: 3-Oxohexadecanoyl-[acp] <=> (3R)-3-Hydroxypalmitoyl-[acyl-carrier protein]. (3R)-3-Hydroxypalmitoyl-[acyl-carrier protein] + NADP+ <=> 3-Oxohexadecanoyl-[acp] + NADPH + H+ (R04543, EC 1.1.1.100). Catalysed by 3-oxoacyl-[acyl-carrier protein] reductase: JO40_02730.
Step 27: (3R)-3-Hydroxypalmitoyl-[acyl-carrier protein] <=> trans-Hexadec-2-enoyl-[acp]. (3R)-3-Hydroxypalmitoyl-[acyl-carrier protein] <=> trans-Hexadec-2-enoyl-[acp] + H2O (R04544, EC 4.2.1.59). Catalysed by 3-hydroxyacyl-[acyl-carrier-protein] dehydratase: JO40_08165.
Step 28: trans-Hexadec-2-enoyl-[acp] <=> Hexadecanoyl-[acp]. Hexadecanoyl-[acp] + NAD+ <=> trans-Hexadec-2-enoyl-[acp] + NADH + H+ (R04969, EC 1.3.1.9). Catalysed by enoyl-[acyl-carrier protein] reductase / trans-2-enoyl-CoA reductase (NAD+): JO40_02745.

Reaction sequence 2 (genes listed for only part of it):
Step 1: Acetyl-CoA <=> Malonyl-CoA. ATP + Acetyl-CoA + HCO3- <=> ADP + Orthophosphate + Malonyl-CoA (R00742, EC 6.4.1.2). Catalysed by acetyl-CoA carboxylase, biotin carboxylase subunit: JO40_02775; acetyl-CoA carboxylase carboxyl transferase subunit alpha: JO40_02785; acetyl-CoA carboxylase carboxyl transferase subunit beta: JO40_02780; acetyl-CoA carboxylase biotin carboxyl carrier protein: JO40_02770.
Step 2: Malonyl-CoA => Malonyl-[acyl-carrier protein]. Malonyl-CoA + Acyl-carrier protein <=> CoA + Malonyl-[acyl-carrier protein] (R01626, EC 2.3.1.39). Catalysed by [acyl-carrier-protein] S-malonyltransferase: JO40_02715.
Step 3: From the substrate of step 1: Acetyl-CoA => Acetyl-[acyl-carrier protein]. Reaction R01624. No gene is listed for this step.
Step 4: Acetyl-[acyl-carrier protein] + Malonyl-[acyl-carrier protein] => Acetoacetyl-[acp]. Reaction R04355 (JO40_05240), as in step 1 of reaction sequence 1.
- Alternative to steps 3-4: Acetyl-CoA + Malonyl-[acyl-carrier protein] => Acetoacetyl-[acp]. Acetyl-CoA + Malonyl-[acyl-carrier protein] <=> Acetoacetyl-[acp] + CoA + CO2 (R10707, EC 2.3.1.180). Catalysed by 3-oxoacyl-[acyl-carrier-protein] synthase III: JO40_02710.

Further reactions:
- Hexadecanoic acid => Palmitoyl-CoA. ATP + Hexadecanoic acid + CoA <=> AMP + Palmitoyl-CoA + Diphosphate (R01280, EC 6.2.1.3). Catalysed by long-chain-fatty-acid---CoA ligase: JO40_01410, JO40_10540, JO40_06995.
- Acyl-[acyl-carrier protein] + Malonyl-[acyl-carrier protein] => 3-Oxoacyl-[acyl-carrier protein]. Acyl-[acyl-carrier protein] + Malonyl-[acyl-carrier protein] <=> 3-Oxoacyl-[acyl-carrier protein] + CO2 + Acyl-carrier protein (R02768, EC 2.3.1.179). Catalysed by 3-oxoacyl-[acyl-carrier-protein] synthase II: JO40_05240.
- 3-Oxoacyl-[acyl-carrier protein] <=> (3R)-3-Hydroxyacyl-[acyl-carrier protein]. (3R)-3-Hydroxyacyl-[acyl-carrier protein] + NADP+ <=> 3-Oxoacyl-[acyl-carrier protein] + NADPH + H+ (R02767, EC 1.1.1.100). Catalysed by 3-oxoacyl-[acyl-carrier protein] reductase: JO40_02730.
- (3R)-3-Hydroxyacyl-[acyl-carrier protein] <=> trans-2,3-Dehydroacyl-[acyl-carrier protein]. (3R)-3-Hydroxyacyl-[acyl-carrier protein] <=> trans-2,3-Dehydroacyl-[acyl-carrier protein] + H2O (R10208, EC 4.2.1.59). Catalysed by 3-hydroxyacyl-[acyl-carrier-protein] dehydratase: JO40_08165.
- trans-2,3-Dehydroacyl-[acyl-carrier protein] <=> Acyl-[acyl-carrier protein]. Acyl-[acyl-carrier protein] + NAD+ <=> trans-2,3-Dehydroacyl-[acyl-carrier protein] + NADH + H+ (R01403, EC 1.3.1.9). Catalysed by enoyl-[acyl-carrier protein] reductase / trans-2-enoyl-CoA reductase (NAD+): JO40_02745.
- Hexadecanoyl-[acp] + Malonyl-[acyl-carrier protein] => 3-Oxostearoyl-[acp]. Hexadecanoyl-[acp] + Malonyl-[acyl-carrier protein] <=> 3-Oxostearoyl-[acp] + Acyl-carrier protein + CO2 (R07762, EC 2.3.1.179). Catalysed by 3-oxoacyl-[acyl-carrier-protein] synthase II: JO40_05240.
- 3-Oxostearoyl-[acp] <=> (3R)-3-Hydroxyoctadecanoyl-[acyl-carrier protein]. 3-Oxostearoyl-[acp] + NADPH + H+ <=> (3R)-3-Hydroxyoctadecanoyl-[acyl-carrier protein] + NADP+ (R07763, EC 1.1.1.100). Catalysed by 3-oxoacyl-[acyl-carrier protein] reductase: JO40_02730.
- (3R)-3-Hydroxyoctadecanoyl-[acyl-carrier protein] <=> (2E)-Octadecenoyl-[acp]. (3R)-3-Hydroxyoctadecanoyl-[acyl-carrier protein] <=> (2E)-Octadecenoyl-[acp] + H2O (R07764, EC 2.3.1.-, 4.2.1.-). Catalysed by 3-hydroxyacyl-[acyl-carrier-protein] dehydratase: JO40_08165.
- Long-chain fatty acid => Long-chain acyl-CoA. ATP + Long-chain fatty acid + CoA <=> AMP + Diphosphate + Long-chain acyl-CoA (R00390, EC 6.2.1.3). Catalysed by long-chain-fatty-acid---CoA ligase: JO40_01410, JO40_10540, JO40_06995.

Other genes on the map:
- JO40_00615: acyl carrier protein [K02078]

The pathway described above: Fatty acid biosynthesis - Treponema putidum
KEGG pathway tpk00061
Class: Metabolism > Lipid metabolism

Modules complete in this genome:
- beta-Oxidation, acyl-CoA synthesis (M00086)
- Fatty acid biosynthesis, initiation (M00082)
- Fatty acid biosynthesis, elongation (M00083)
